Organism: Marinobacter halophilus. Proteins placed by automatic annotation (unreviewed entries).

Sub-pathway: alpha-ribazole from 5,6-dimethylbenzimidazole
Step 1 of 2: nicotinate-nucleotide--dimethylbenzimidazole phosphoribosyltransferase (EC 2.4.2.21). Genes: cobT (C7H08_01290, A0A2T1KJ25)
  5,6-dimethylbenzimidazole + nicotinate beta-D-ribonucleotide = alpha-ribazole 5'-phosphate + nicotinate + H(+) [RHEA:11196]

Pathway: alpha-ribazole biosynthesis (nucleoside biosynthesis) in Marinobacter halophilus.
